Butanoate metabolism - Tahibacter amnicola
KEGG pathway tamn00650
Organism: Tahibacter amnicola (Prokaryotes > Bacteria > other Gammaproteobacteria > Tahibacter)
Derived from the reference map by orthology, which does not show that the pathway is active here.
Class: Metabolism > Carbohydrate metabolism

## Ketone body biosynthesis, acetyl-CoA => acetoacetate/3-hydroxybutyrate/acetone (module M00088, partly present)
Step 1: Acetyl-CoA <=> Acetoacetyl-CoA. 2 Acetyl-CoA <=> CoA + Acetoacetyl-CoA (R00238, EC 2.3.1.9). Catalysed by acetyl-CoA C-acetyltransferase: N4264_02095, N4264_19070.
Step 2: Acetoacetyl-CoA + Acetyl-CoA => (S)-3-Hydroxy-3-methylglutaryl-CoA. Reaction R01978. No gene is listed for this step.
Step 3: (S)-3-Hydroxy-3-methylglutaryl-CoA => Acetoacetate + Acetyl-CoA. (S)-3-Hydroxy-3-methylglutaryl-CoA <=> Acetyl-CoA + Acetoacetate (R01360, EC 4.1.3.4). Catalysed by hydroxymethylglutaryl-CoA lyase: N4264_20435.
Step 4: Acetoacetate <=> (R)-3-Hydroxybutanoate. (R)-3-Hydroxybutanoate + NAD+ <=> Acetoacetate + NADH + H+ (R01361, EC 1.1.1.30). Catalysed by 3-hydroxybutyrate dehydrogenase: N4264_09315.
Step 5: From the product of step 3: Acetoacetate => Acetone. Reaction R01366. No gene is listed for this step.

## Further reactions
* Acetoacetate <=> Acetoacetyl-CoA. Succinyl-CoA + Acetoacetate <=> Succinate + Acetoacetyl-CoA (R00410, EC 2.8.3.5). Catalysed by 3-oxoacid CoA-transferase: N4264_06605.
* Acetoacetate => Acetoacetyl-CoA. ATP + Acetoacetate + CoA <=> AMP + Diphosphate + Acetoacetyl-CoA (R01357, EC 6.2.1.16). Catalysed by acetoacetyl-CoA synthetase: N4264_06155.
* Succinate <=> Fumarate. Quinone + Succinate <=> Hydroquinone + Fumarate (R02164, EC 1.3.5.1). Catalysed by succinate dehydrogenase flavoprotein subunit: sdhA (N4264_18315); succinate dehydrogenase iron-sulfur subunit: N4264_18305; succinate dehydrogenase cytochrome b subunit: sdhC (N4264_18325); succinate dehydrogenase membrane anchor subunit: sdhD (N4264_18320).
* Pyruvate => (S)-2-Acetolactate. (S)-2-Acetolactate + CO2 <=> 2 Pyruvate (R00226, EC 2.2.1.6). Catalysed by acetolactate synthase I/II/III large subunit: ilvG (N4264_03730); acetolactate synthase II small subunit: N4264_03735.
* Pyruvate => Acetyl-CoA. 2 Reduced ferredoxin + Acetyl-CoA + CO2 + 2 H+ <=> 2 Oxidized ferredoxin + Pyruvate + CoA (R01196, EC 1.2.7.11). Catalysed by 2-oxoglutarate/2-oxoacid ferredoxin oxidoreductase subunit alpha: N4264_09480; 2-oxoglutarate/2-oxoacid ferredoxin oxidoreductase subunit beta: N4264_09490.
* Crotonoyl-CoA <=> (S)-3-Hydroxybutanoyl-CoA. (S)-3-Hydroxybutanoyl-CoA <=> Crotonoyl-CoA + H2O (R03026, EC 4.2.1.150, 4.2.1.17). Catalysed by short-chain-enoyl-CoA hydratase: N4264_21040; 3-hydroxyacyl-CoA dehydrogenase / enoyl-CoA hydratase / 3-hydroxybutyryl-CoA epimerase: N4264_08500.
* (S)-3-Hydroxybutanoyl-CoA <=> Acetoacetyl-CoA. (S)-3-Hydroxybutanoyl-CoA + NAD+ <=> Acetoacetyl-CoA + NADH + H+ (R01975, EC 1.1.1.35). Catalysed by 3-hydroxyacyl-CoA dehydrogenase / enoyl-CoA hydratase / 3-hydroxybutyryl-CoA epimerase: N4264_08500; 3-hydroxyacyl-CoA dehydrogenase: N4264_17890.
* (S)-3-Hydroxybutanoyl-CoA <=> (R)-3-Hydroxybutanoyl-CoA (R03276, EC 5.1.2.3). Catalysed by 3-hydroxyacyl-CoA dehydrogenase / enoyl-CoA hydratase / 3-hydroxybutyryl-CoA epimerase: N4264_08500.
* (R)-3-Hydroxybutanoyl-CoA <=> Acetoacetyl-CoA. (R)-3-Hydroxybutanoyl-CoA + NADP+ <=> Acetoacetyl-CoA + NADPH + H+ (R01977, EC 1.1.1.36). Catalysed by acetoacetyl-CoA reductase: phbB (N4264_12510), phbB (N4264_12520).
* (R)-3-Hydroxybutanoyl-CoA <=> Poly-beta-hydroxybutyrate. n (R)-3-Hydroxybutanoyl-CoA <=> Poly-beta-hydroxybutyrate + n CoA (R04254, EC 2.3.1.304). Catalysed by poly[(R)-3-hydroxyalkanoate] polymerase subunit PhaC: N4264_08990; poly[(R)-3-hydroxyalkanoate] polymerase subunit PhaE: phaE (N4264_08985).
* Poly-beta-hydroxybutyrate <=> (R)-3-((R)-3-Hydroxybutanoyloxy)butanoate. Poly-beta-hydroxybutyrate + H2O <=> Poly[(R)-3-hydroxybutanoate]x + (R)-3-((R)-3-Hydroxybutanoyloxy)butanoate (R05118, EC 3.1.1.75). Catalysed by poly(3-hydroxybutyrate) depolymerase: phaZ (N4264_19275).
* (R)-3-((R)-3-Hydroxybutanoyloxy)butanoate <=> (R)-3-Hydroxybutanoate. (R)-3-((R)-3-Hydroxybutanoyloxy)butanoate + H2O <=> 2 (R)-3-Hydroxybutanoate (R00048, EC 3.1.1.22). Catalysed by hydroxybutyrate-dimer hydrolase: N4264_09320.
